LPS lipid A biosynthesis in Salegentibacter agarivorans

Class: Bacterial outer membrane biogenesis. Proteins placed by automatic annotation (unreviewed entries).

Member: UDP-3-O-(3-hydroxymyristoyl)glucosamine N-acyltransferase (EC 2.3.1.191). Genes: lpxD (SAMN04488033_10298, A0A1I2K6M6)
  a UDP-3-O-[(3R)-3-hydroxyacyl]-alpha-D-glucosamine + a (3R)-hydroxyacyl-[ACP] = a UDP-2-N,3-O-bis[(3R)-3-hydroxyacyl]-alpha-D-glucosamine + holo-[ACP] + H(+) [RHEA:53836]
